A KEGG organism pathway
Organism: Serratia liquefaciens (Prokaryotes > Bacteria > Enterobacteria > Serratia)
Projected from a reference pathway through KEGG orthologs, so not all of it need apply to this organism.
Only part of this genome's gene assignments is listed here.

Reaction sequence 1
(1) L-Glutamate => N-Acetyl-L-glutamate. Acetyl-CoA + L-Glutamate <=> CoA + N-Acetyl-L-glutamate (R00259, EC 2.3.1.1). Catalysed by amino-acid N-acetyltransferase: M495_19900.
(2) N-Acetyl-L-glutamate => N-Acetyl-L-glutamate 5-phosphate. ATP + N-Acetyl-L-glutamate <=> ADP + N-Acetyl-L-glutamate 5-phosphate (R02649, EC 2.7.2.8). Catalysed by acetylglutamate kinase: M495_23985.
(3) N-Acetyl-L-glutamate 5-phosphate => N-Acetyl-L-glutamate 5-semialdehyde. N-Acetyl-L-glutamate 5-semialdehyde + Orthophosphate + NADP+ <=> N-Acetyl-L-glutamate 5-phosphate + NADPH + H+ (R03443, EC 1.2.1.38). Catalysed by N-acetyl-gamma-glutamyl-phosphate reductase: M495_23990.
(4) N-Acetyl-L-glutamate 5-semialdehyde => N-Acetylornithine. N-Acetylornithine + 2-Oxoglutarate <=> N-Acetyl-L-glutamate 5-semialdehyde + L-Glutamate (R02283, EC 2.6.1.11). Catalysed by acetylornithine/N-succinyldiaminopimelate aminotransferase: argD (M495_23105).
(5) N-Acetylornithine => L-Ornithine. N-Acetylornithine + H2O <=> Acetate + L-Ornithine (R00669, EC 3.5.1.16). Catalysed by acetylornithine deacetylase: M495_23995.

Reaction sequence 2
(1) Carbamoyl phosphate + L-Ornithine => L-Citrulline. Carbamoyl phosphate + L-Ornithine <=> Orthophosphate + L-Citrulline (R01398, EC 2.1.3.3). Catalysed by ornithine carbamoyltransferase: M495_02100.
(2) L-Citrulline + L-Aspartate => N-(L-Arginino)succinate. ATP + L-Citrulline + L-Aspartate <=> AMP + Diphosphate + N-(L-Arginino)succinate (R01954, EC 6.3.4.5). Catalysed by argininosuccinate synthase: M495_23980.
(3) N-(L-Arginino)succinate => L-Arginine + Fumarate. N-(L-Arginino)succinate <=> Fumarate + L-Arginine (R01086, EC 4.3.2.1). Catalysed by argininosuccinate lyase: M495_23975.

Reaction sequence 3 (genes listed for only part of it)
(1) Ammonia => L-Glutamine. ATP + L-Glutamate + Ammonia <=> ADP + Orthophosphate + L-Glutamine (R00253, EC 6.3.1.2). Catalysed by glutamine synthetase: glnA (M495_24415).
(2) L-Glutamine => Carbamoyl phosphate. 2 ATP + L-Glutamine + HCO3- + H2O <=> 2 ADP + Orthophosphate + L-Glutamate + Carbamoyl phosphate (R00575, EC 6.3.5.5). Catalysed by carbamoyl-phosphate synthase large subunit: carB (M495_02930); carbamoyl-phosphate synthase small subunit: M495_02925.
(3) Carbamoyl phosphate => L-Citrulline. Reaction R01398 (M495_02100), as in step 1 of reaction sequence 2.
(4) L-Citrulline => N-(L-Arginino)succinate. Reaction R01954 (M495_23980), as in step 2 of reaction sequence 2.
(5) N-(L-Arginino)succinate => L-Arginine. Reaction R01086 (M495_23975), as in step 3 of reaction sequence 2.
(6) L-Arginine => CO2 + Ammonia. Reaction R13308.

Further reactions
N-Acetyl-L-citrulline => L-Citrulline. N-Acetyl-L-citrulline + H2O <=> Acetate + L-Citrulline (R09107, EC 3.5.1.16). Catalysed by acetylornithine deacetylase: M495_23995.
L-Arginine => L-Ornithine + Urea. L-Arginine + H2O <=> L-Ornithine + Urea (R00551, EC 3.5.3.1). Catalysed by arginase: M495_23595.
L-Glutamate <=> Ammonia. L-Glutamate + NAD+ + H2O <=> 2-Oxoglutarate + Ammonia + NADH + H+ (R00243, EC 1.4.1.3). Catalysed by glutamate dehydrogenase (NAD(P)+): M495_12295.
L-Glutamate <=> Ammonia. L-Glutamate + NADP+ + H2O <=> 2-Oxoglutarate + Ammonia + NADPH + H+ (R00248, EC 1.4.1.3, 1.4.1.4). Catalysed by glutamate dehydrogenase (NAD(P)+): M495_12295; glutamate dehydrogenase (NADP+): M495_23645.
L-Glutamine => Ammonia. L-Glutamine + H2O <=> L-Glutamate + Ammonia (R00256, EC 3.5.1.2, 6.3.5.5). Catalysed by glutaminase: M495_21040; carbamoyl-phosphate synthase large subunit: carB; carbamoyl-phosphate synthase small subunit: M495_02925.
Urea <=> Urea-1-carboxylate. ATP + Urea + HCO3- <=> ADP + Orthophosphate + Urea-1-carboxylate (R00774, EC 6.3.4.6). Catalysed by urea/guanidine carboxylase: M495_06575.
Urea-1-carboxylate => CO2. Urea-1-carboxylate + H2O <=> 2 CO2 + 2 Ammonia (R00005, EC 3.5.1.54). Catalysed by allophanate hydrolase: M495_06570.
2-Oxoglutarate => L-Glutamate. L-Alanine + 2-Oxoglutarate <=> Pyruvate + L-Glutamate (R00258, EC 2.6.1.2). Catalysed by alanine-synthesizing transaminase: M495_17010.
2-Oxoglutarate => L-Glutamate. L-Aspartate + 2-Oxoglutarate <=> Oxaloacetate + L-Glutamate (R00355, EC 2.6.1.1). Catalysed by aspartate aminotransferase: M495_08165.

The pathway described above: Arginine biosynthesis - Serratia liquefaciens
KEGG pathway slq00220
Class: Metabolism > Amino acid metabolism

Modules complete in this genome
Ornithine biosynthesis, glutamate => ornithine (M00028)
Arginine biosynthesis, ornithine => arginine (M00844)
